Pathway: Vitamin B6 metabolism - Orrella marina
KEGG pathway boz00750
Organism: Orrella marina (Prokaryotes > Bacteria > Betaproteobacteria > Orrella)
The steps and any description are KEGG's general ones. This genome's genes are matched to them by orthology.
Class: Metabolism > Metabolism of cofactors and vitamins

[Pyridoxal phosphate biosynthesis, erythrose-4P => pyridoxal-P (module M00124, partly present)]
1. D-Erythrose 4-phosphate <=> 4-Phospho-D-erythronate. Reaction R01825. No gene is listed for this step.
2. 4-Phospho-D-erythronate <=> 2-Oxo-3-hydroxy-4-phosphobutanoate. Reaction R04210. No gene is listed for this step.
3. 2-Oxo-3-hydroxy-4-phosphobutanoate <=> O-Phospho-4-hydroxy-L-threonine. O-Phospho-4-hydroxy-L-threonine + 2-Oxoglutarate <=> 2-Oxo-3-hydroxy-4-phosphobutanoate + L-Glutamate (R05085, EC 2.6.1.52). Catalysed by phosphoserine aminotransferase: DBV39_10365.
4. O-Phospho-4-hydroxy-L-threonine => 2-Amino-3-oxo-4-phosphonooxybutyrate. O-Phospho-4-hydroxy-L-threonine + NAD+ <=> 2-Amino-3-oxo-4-phosphonooxybutyrate + NADH + H+ (R05681, EC 1.1.1.262). Catalysed by 4-hydroxythreonine-4-phosphate dehydrogenase: pdxA (DBV39_01495).
5. 2-Amino-3-oxo-4-phosphonooxybutyrate => 3-Amino-2-oxopropyl phosphate. 2-Amino-3-oxo-4-phosphonooxybutyrate <=> 3-Amino-2-oxopropyl phosphate + CO2 (R07406, EC 1.1.1.262). Catalysed by 4-hydroxythreonine-4-phosphate dehydrogenase: pdxA.
6. 3-Amino-2-oxopropyl phosphate => Pyridoxine phosphate. 3-Amino-2-oxopropyl phosphate + 1-Deoxy-D-xylulose 5-phosphate <=> Pyridoxine phosphate + Orthophosphate + 2 H2O (R05838, EC 2.6.99.2). Catalysed by pyridoxine 5-phosphate synthase: DBV39_07355.
7. Pyridoxine phosphate => Pyridoxal phosphate. Pyridoxine phosphate + Oxygen <=> Hydrogen peroxide + Pyridoxal phosphate (R00278, EC 1.4.3.5). Catalysed by pyridoxamine 5'-phosphate oxidase: pdxH (DBV39_08005).

[Further reactions]
- O-Phospho-4-hydroxy-L-threonine => 4-Hydroxy-L-threonine. O-Phospho-4-hydroxy-L-threonine + H2O <=> 4-Hydroxy-L-threonine + Orthophosphate (R05086, EC 4.2.3.1). Catalysed by threonine synthase: DBV39_01525.
- Pyridoxine <=> Pyridoxal. Pyridoxine + Oxygen <=> Pyridoxal + Hydrogen peroxide (R01711, EC 1.4.3.5). Catalysed by pyridoxamine 5'-phosphate oxidase: pdxH.
- Pyridoxamine phosphate => Pyridoxal phosphate. Pyridoxamine phosphate + H2O + Oxygen <=> Pyridoxal phosphate + Ammonia + Hydrogen peroxide (R00277, EC 1.4.3.5). Catalysed by pyridoxamine 5'-phosphate oxidase: pdxH.
- Pyridoxamine <=> Pyridoxal. Pyridoxamine + H2O + Oxygen <=> Pyridoxal + Ammonia + Hydrogen peroxide (R01710, EC 1.4.3.5). Catalysed by pyridoxamine 5'-phosphate oxidase: pdxH.
